Organism: Falseniella ignava CCUG 37419. Proteins placed by automatic annotation (unreviewed entries).

Sub-pathway: CDP-diacylglycerol from sn-glycerol 3-phosphate
Step 3 of 3: phosphatidate cytidylyltransferase (EC 2.7.7.41). Genes: HMPREF9707_00518 (K1LLY9)
  a 1,2-diacyl-sn-glycero-3-phosphate + CTP + H(+) = a CDP-1,2-diacyl-sn-glycerol + diphosphate [RHEA:16229]

Pathway: CDP-diacylglycerol biosynthesis (phospholipid metabolism) in Falseniella ignava CCUG 37419.
